L-valine degradation in Vreelandella sulfidaeris

Class: Amino-acid degradation. Proteins placed by automatic annotation (unreviewed entries).

Member: 3-hydroxyisobutyrate dehydrogenase (EC 1.1.1.31). Genes: mmsB (DQ400_01600, A0A365TTL5)
  3-hydroxy-2-methylpropanoate + NAD(+) = 2-methyl-3-oxopropanoate + NADH + H(+) [RHEA:17681]
